MapMan bin: Protein biosynthesis > aminoacyl-tRNA synthetase activities > histidine-tRNA ligase
Species: Utricularia gibba
Database: MapMan bin assignment (PLAZA 5.0)
Identifier: 17.2.10
Parent bin: Protein biosynthesis > aminoacyl-tRNA synthetase activities

Genes assigned to this bin (1):
- unitig_899.g15642
